Dafachronic acid biosynthesis in Tetraodon nigroviridis

Class: Steroid hormone biosynthesis. Proteins placed by automatic annotation (unreviewed entries).

Member: cholesterol 7-desaturase (EC 1.14.19.21). Genes: ENSTNIG00000003389.1 (H3CCK3)
  cholesterol + NADPH + O2 + H(+) = 7-dehydrocholesterol + NADP(+) + 2 H2O [RHEA:45024]
  cholesterol + NADH + O2 + H(+) = 7-dehydrocholesterol + NAD(+) + 2 H2O [RHEA:51644]
Member: cholesterol 7-desaturase (EC 1.14.19.21). Genes: ENSTNIG00000003389.1 (H3C1H3)
  cholesterol + NADH + O2 + H(+) = 7-dehydrocholesterol + NAD(+) + 2 H2O [RHEA:51644]
  cholesterol + NADPH + O2 + H(+) = 7-dehydrocholesterol + NADP(+) + 2 H2O [RHEA:45024]
